CMP-3-deoxy-D-manno-octulosonate biosynthesis in Maridesulfovibrio salexigens DSM 2638

Class: Nucleotide-sugar biosynthesis. Proteins placed by automatic annotation (unreviewed entries).

Sub-pathway: CMP-3-deoxy-D-manno-octulosonate from 3-deoxy-D-manno-octulosonate and CTP
Step 1 of 1: 3-deoxy-manno-octulosonate cytidylyltransferase (EC 2.7.7.38). Genes: kdsB (Desal_0979, C6C0B0)
  3-deoxy-alpha-D-manno-oct-2-ulosonate + CTP = CMP-3-deoxy-beta-D-manno-octulosonate + diphosphate [RHEA:23448]
